estrogen signaling pathway
Ictidomys tridecemlineatus, Rat Genome Database Pathway Ontology annotations

Estrogens are C18 steroid hormones that constitute the females sex hormones. Estrogens signal via the estrogen receptor which, once activated, drives the expression of target genes.

Identifier: PW:0000507
Parent terms: is a sex steroids signaling pathway; is a transcription factor mediated signaling pathway; is a transcription pathway via transcription factor mediated signaling
Evidence codes: ISO sequence orthology

Genes annotated directly (30):
- Ptges3 (prostaglandin E synthase 3): ISO PMID:18451092
- Siah2 (siah E3 ubiquitin protein ligase 2): ISO PMID:16394250
- Gper1 (G protein-coupled estrogen receptor 1): ISO PMID:19274700; ISO PMID:20445128
- Ep300 (EP300 lysine acetyltransferase): ISO PMID:16394250
- Ascc1 (activating signal cointegrator 1 complex subunit 1): ISO PMID:16394250
- Ncoa2 (nuclear receptor coactivator 2): ISO PMID:16394250
- Hspa4 (heat shock protein family A (Hsp70) member 4): ISO PMID:18451092
- Carm1 (coactivator associated arginine methyltransferase 1): ISO PMID:16394250
- Esr1 (estrogen receptor 1): ISO PMID:16651458; ISO PMID:17928626
- Fkbp4 (FKBP prolyl isomerase 4): ISO PMID:18451092
- Dnaja2 (DnaJ heat shock protein family (Hsp40) member A2): ISO PMID:18451092
- Med1 (mediator complex subunit 1): ISO PMID:16394250
- Phb2 (prohibitin 2): ISO PMID:16394250
- Ddx5 (DEAD-box helicase 5): ISO PMID:16394250
- Ncoa3 (nuclear receptor coactivator 3): ISO PMID:11713241; ISO PMID:16394250
- Src (SRC proto-oncogene, non-receptor tyrosine kinase): ISO PMID:17928626
- Ppid (peptidylprolyl isomerase D): ISO PMID:18451092
- Stip1 (stress induced phosphoprotein 1): ISO PMID:18451092
- Crebbp (CREB binding lysine acetyltransferase): ISO PMID:16394250
- Esr2 (estrogen receptor 2): ISO PMID:15564578; ISO PMID:19274700
- Hsp90ab1 (heat shock protein 90 alpha family class B member 1): ISO PMID:18451092
- Prmt1 (protein arginine methyltransferase 1): ISO PMID:16394250
- Ncoa6 (nuclear receptor coactivator 6): ISO PMID:10866662
- Calcoco1 (calcium binding and coiled-coil domain 1): ISO PMID:16394250
- Sra1 (steroid receptor RNA activator 1): ISO PMID:16394250
- Ncor1 (nuclear receptor corepressor 1): ISO PMID:16394250
- Ncoa1 (nuclear receptor coactivator 1): ISO PMID:16394250
- Ncor2 (nuclear receptor corepressor 2): ISO PMID:16394250
- Hsp90aa1 (heat shock protein 90 alpha family class A member 1): ISO PMID:18451092
- Nrip1 (nuclear receptor interacting protein 1): ISO PMID:16394250
